Organism: Cellulomonas persica. Proteins placed by automatic annotation (unreviewed entries).

Other members. Genes: CPE01_27300 (A0A510UWE1)

Pathway: acetoin degradation (ketone degradation) in Cellulomonas persica.
